# Glycosphingolipid biosynthesis - globo and isoglobo series - Bufo bufo (common toad)
KEGG pathway bbuf00603
Organism: Bufo bufo (common toad) (Eukaryotes > Animals > Amphibians > Anura)
Genes are placed on KEGG's reference pathway by orthology. The organism may not use every step.
Class: Metabolism > Glycan biosynthesis and metabolism

[Reactions]
Lactosylceramide => Globotriaosylceramide. UDP-D-galactose + Lactosylceramide <=> UDP + Globotriaosylceramide (R05960, EC 2.4.1.228). Catalysed by lactosylceramide 4-alpha-galactosyltransferase: A4GALT (121004002).
Globotriaosylceramide => Lactosylceramide. H2O + Globotriaosylceramide <=> D-Galactose + Lactosylceramide (R05961, EC 3.2.1.22). Catalysed by alpha-galactosidase: GLA (120977213).
Globoside => Globotriaosylceramide. H2O + Globoside <=> N-Acetyl-D-galactosamine + Globotriaosylceramide (R05963, EC 3.2.1.52). Catalysed by hexosaminidase: 120992453, 120992454.
Globoside => Galactosylgloboside. UDP-D-galactose + Globoside <=> UDP + Galactosylgloboside (R05964, EC 2.4.1.-). Catalysed by beta-1,3-galactosyltransferase 5: B3GALT5 (120994473).
(Gal)4 (GalNAc)1 (Glc)1 (GlcNAc)1 (Cer)1 => (Gal)4 (GalNAc)1 (Glc)1 (GlcNAc)1 (LFuc)1 (Cer)1. GDP-L-fucose + G00103 <=> GDP + G00104 (R05904, EC 2.4.1.152). Catalysed by 4-galactosyl-N-acetylglucosaminide 3-alpha-L-fucosyltransferase: FUT9 (120998200).
Galactosylgloboside => Monosialylgalactosylgloboside. CMP-N-acetylneuraminate + Galactosylgloboside <=> CMP + Monosialylgalactosylgloboside (R05967, EC 2.4.3.2). Catalysed by beta-galactoside alpha-2,3-sialyltransferase (sialyltransferase 4A): ST3GAL1 (121001212); beta-galactoside alpha-2,3-sialyltransferase (sialyltransferase 4B): ST3GAL2 (120980517).
Monosialylgalactosylgloboside => V3(NeuAc)2-Gb5Cer. Monosialylgalactosylgloboside + CMP-N-acetylneuraminate <=> V3(NeuAc)2-Gb5Cer + CMP (R13175, EC 2.4.3.8). Catalysed by alpha-N-acetylneuraminate alpha-2,8-sialyltransferase (sialyltransferase 8A): ST8SIA1 (121005110).
Galactosylgloboside => Globo-H. GDP-L-fucose + Galactosylgloboside <=> GDP + Globo-H (R05968, EC 2.4.1.69). Catalysed by galactoside 2-L-fucosyltransferase 1/2: 120986925, 120998931, 120999020, 121002347, 121002358.
Globo-H => Globo-A. Globo-H + UDP-N-acetyl-D-galactosamine <=> Globo-A + UDP (R13171, EC 2.4.1.40). Catalysed by histo-blood group ABO system transferase: 120977361, 120977362, 120977364, 120977397, 120977991, 121009511.
Globo-H => Globo-B. Globo-H + UDP-D-galactose <=> Globo-B + UDP (R13172, EC 2.4.1.37). Catalysed by histo-blood group ABO system transferase: 120977361, 120977362, 120977364, 120977397, 120977991, 121009511.
Forssman antigen => Globoside. H2O + Forssman antigen <=> N-Acetyl-D-galactosamine + Globoside (R05966, EC 3.2.1.49). Catalysed by alpha-N-acetylgalactosaminidase: NAGA (121007375).
Globoside => IV4-alpha-Gal-Gb4Cer. UDP-D-galactose + Globoside <=> UDP + IV4-alpha-Gal-Gb4Cer (R11376, EC 2.4.1.228). Catalysed by lactosylceramide 4-alpha-galactosyltransferase: A4GALT.
NORint => NOR2 antigen. UDP-D-galactose + NORint <=> UDP + NOR2 antigen (R11377, EC 2.4.1.228). Catalysed by lactosylceramide 4-alpha-galactosyltransferase: A4GALT.
